Ubiquinone biosynthesis in Picathartes gymnocephalus

Class: Cofactor biosynthesis. Proteins placed by automatic annotation (unreviewed entries).

Member: 4-hydroxybenzoate polyprenyltransferase (EC 2.5.1.39). Genes: Ubiad1 (PICGYM_R02574, A0A851BJ30)
  all-trans-decaprenyl diphosphate + 4-hydroxybenzoate = 4-hydroxy-3-(all-trans-decaprenyl)benzoate + diphosphate [RHEA:44564]
  menadiol + (2E,6E,10E)-geranylgeranyl diphosphate = menaquinol-4 + diphosphate [RHEA:74083]
Other members. Genes: Coq8a (PICGYM_R05916, A0A851AXH4), Coq9 (PICGYM_R01762, A0A851B644)
